A KEGG organism pathway
Organism: Brachyistius frenatus (kelp perch) (Eukaryotes > Animals > Fishes > other Teleostei)
Projected from a reference pathway through KEGG orthologs, so not all of it need apply to this organism.

Reactions:
- L-Cysteine => 3-Sulfino-L-alanine. L-Cysteine + Oxygen <=> 3-Sulfino-L-alanine (R00893, EC 1.13.11.20). Catalysed by cysteine dioxygenase: cdo1 (138626233).
- L-Cysteate => Taurine. L-Cysteate <=> Taurine + CO2 (R01682, EC 4.1.1.15). Catalysed by glutamate decarboxylase: gad3 (138635525).
- Taurine => 5-L-Glutamyl-taurine. (5-L-Glutamyl)-peptide + Taurine <=> Peptide + 5-L-Glutamyl-taurine (R01687, EC 2.3.2.2). Catalysed by gamma-glutamyltranspeptidase / glutathione hydrolase / leukotriene-C4 hydrolase: ggt5a (138625630), ggt1a (138625631), ggt1b (138636431), ggt5b (138636434).
- Taurine => Taurocholate. Choloyl-CoA + Taurine <=> CoA + Taurocholate (R03720, EC 2.3.1.65). Catalysed by bile acid-CoA:amino acid N-acyltransferase: 138627485.
- 3-Sulfino-L-alanine => Hypotaurine. 3-Sulfino-L-alanine <=> Hypotaurine + CO2 (R02466, EC 4.1.1.15). Catalysed by glutamate decarboxylase: gad3.
- Cysteamine => Hypotaurine. Cysteamine + Oxygen <=> Hypotaurine (R02467, EC 1.13.11.19). Catalysed by cysteamine dioxygenase: adoa (138626872), adob (138627146).

The pathway described above: Taurine and hypotaurine metabolism - Brachyistius frenatus (kelp perch)
KEGG pathway bfre00430
Class: Metabolism > Metabolism of other amino acids
